# Mycobacterium lepraemurium Hawaii

Carbohydrate-active enzymes of this genome, by CAZy family (locus or protein name [GenBank protein]).
Taxonomy ID: 64667
Lineage: cellular organisms; Bacteria; Bacillati; Actinomycetota; Actinomycetes; Mycobacteriales; Mycobacteriaceae; Mycobacterium; Mycobacterium avium complex (MAC)
Glycoside Hydrolases (GH) in 18 proteins; GlycosylTransferases (GT) in 22 proteins; Carbohydrate Esterases (CE) in 7 proteins; Carbohydrate-Binding Modules (CBM) in 1 proteins

GH3 (1): MLM_0460 [ATA27418.1]
GH5 (1): MLM_0559 [ATA27491.1]
GH6 (1): MLM_0556 [ATA27488.1]
GH13 (2): MLM_0291 [ATA27323.1]; MLM_2811 [ATA28999.1]
GH15 (1): MLM_2728 [ATA28942.1]
GH16 (2): MLM_0528 [ATA27466.1]; MLM_2084 [ATA28550.1]
GH57 (1): MLM_3101 [ATA29191.1]
GH176 (1): MLM_0979 [ATA27805.1]
GH178 (1): MLM_2088 [ATA28553.1]
GH183 (2): MLM_0992 [ATA27815.1]; MLM_0607 [ATA27526.1]
GHnc (4): MLM_1110 [ATA27890.1]; MLM_2256 (fragment) [ATA28638.1]; MLM_2854 [ATA29027.1]; MLM_2091 [ATA28554.1]
GT1 (5): MLM_1486 [ATA28123.1]; MLM_2629 [ATA28885.1]; MLM_2627 (fragment) [ATA28884.1]; MLM_2100 [ATA28559.1]; MLM_2618 (fragment) [ATA28879.1]
GT2 (6): MLM_3388 [ATA29396.1]; MLM_2159 [ATA28589.1]; MLM_0152 [ATA27250.1]; MLM_0184 [ATA27273.1]; MLM_3631 [ATA29567.1]; MLM_0669 [ATA27576.1]
GT4 (2): MLM_0978 (fragment) [ATA27804.1]; MLM_3829 [ATA29690.1]
GT20 (1): MLM_0807 [ATA27693.1]
GT35 (1): MLM_2906 [ATA29061.1]
GT51 (1): MLM_0627 [ATA27540.1]
GT81 (1): MLM_1276 [ATA27997.1]
GT83 (1): MLM_0529 [ATA27467.1]
GT87 (1): MLM_1229 (fragment) [ATA27968.1]
GT89 (1): MLM_0155 [ATA27253.1]
GT119 (2): MLM_2023 [ATA28508.1]; MLM_0020 [ATA27168.1]
CE1 (1): MLM_0294 [ATA27326.1]
CE5 (4): MLM_3558 [ATA29519.1]; MLM_2086 (fragment) [ATA28552.1]; MLM_0583 [ATA27507.1]; MLM_3440 [ATA29436.1]
CE14 (2): MLM_1154 [ATA27916.1]; MLM_1241 [ATA27977.1]
CBM48+GH13 (1): MLM_2575 [ATA28848.1]